EMBL GEMs Methylibium petroleiphilum PM1: Aromatic Compounds Degradation, B Ketoadipate pathway
Organism: Methylibium petroleiphilum PM1
6 reactions and 3 genes.
The model file names no subsystems; reactions are grouped by the subsystem or pathway that their identifiers have in BiGG, VMH, KEGG or MetaCyc, so a group may be only a fragment of its pathway.

1. Vanillateoxygen oxidoreductase  demethylating, EC 1.14.13.82
   H+ + Nicotinamide adenine dinucleotide - reduced + O2 + Vanillate -> Formaldehyde + H2O + Nicotinamide adenine dinucleotide + 3,4-Dihydroxybenzoate  (cytosol)
   Genes: WP_011828563.1 and WP_083768012.1

2. Protocatechuate 3 4 dioxygenase, EC 1.13.11.3
   O2 + 3,4-Dihydroxybenzoate -> 2 H+ + Cis,cis-Butadiene-1,2,4-tricarboxylate  (cytosol)

3. MUCCY kt, EC 5.5.1.2
   H+ + Cis,cis-Butadiene-1,2,4-tricarboxylate -> 4-Carboxymuconolactone  (cytosol)

4. 4CMLCL kt, EC 4.1.1.44
   H+ + 4-Carboxymuconolactone -> CO2 + 5-Oxo-4,5-dihydrofuran-2-acetate  (cytosol)

5. 3-oxoadipate enol-lactone hydrolase, EC 3.1.1.24
   H2O + 5-Oxo-4,5-dihydrofuran-2-acetate -> H+ + 3-Oxoadipate  (cytosol)
   Genes: WP_011831104.1

6. 3-oxoadipate CoA-transferase, EC 2.8.3.6
   Succinyl-CoA + 3-Oxoadipate -> 3-Oxoadipyl-CoA + Succinate  (cytosol)